superpathway of pyrimidine ribonucleosides salvage

Organism: Rosa chinensis
Source: RchinensisCyc enzyme list, placed on PMN pathways by enzyme name (computationally predicted pathway/genome database)

Identifier: PWY-7196
Pathway class: Pyrimidine Nucleotide Salvage
Sub-pathways: CMP phosphorylation; UTP and CTP de novo biosynthesis; pyrimidine nucleobases salvage I; pyrimidine ribonucleosides salvage I; pyrimidine ribonucleosides salvage II
Linked pathways: cytidine -> transport
Evidence in the reference record: computational

Summary (from the reference record of this pathway):
General Background The essential ribonucleoside triphosphates (UTP and CTP) can be synthesized either de novo (see superpathway of pyrimidine ribonucleotides de novo biosynthesis) or by utilizing free pyrimidine bases (uracil and cytosine) or their nucleosides (uridine and cytidine) by importing them from the environment. Both free bases and nucleosides can be imported into the cell by specialized transporters [PMID 8982282, 22616996, 22857534]. On the other hand, nucleotides (which are phosphorylated) can not be imported due to their negative charge, and thus can not be salvaged from the environment. Salvage is very important for many types of organisms and cells. Studies with the plant Arabidopsis thaliana showed that uracil salvage is necessary for early development [PMID 19563437] and that uridine salvage plays a crucial role in photoassimilate allocation and partioning [PMID 21828290]. The inability to salvage uracil caused a light-dependent dramatic pale-green to albino phenotype, dwarfism and the inability to produce viable progeny in loss-of-function mutants [PMID 19563437]. In mammals it is generally accepted that only the liver and kidney maintain de novo pyrimidine and purine synthesis, and supply other tissues and organs, including the brain, with pyrimidine nucleosides (mainly uridine) and purine nucleosides and bases for nucleotide synthesis [PMID 11782482, 15772079, 16769123]. Any of the pyrimidine bases and pyrimidine nucleosides can in theory serve as a total source of pyrimidine for ribonucleoside triphosphates biosynthesis (and subsequently for deoxyribonucleoside triphosphates synthesis). It is well documented that yeast prefer to salvage nucleobases, while animals prefer the salvage of nucleosides. About This Pathway This superpathway combines multiple routes in which some organisms (including bacteria, yeast and plants) can salvage the pyrimidine ribonucleosides cytidine and uridine and convert them to the ribonucleotide UMP, which can serve as a precursor for the synthesis of all other pyrimidine nucleotides. Since most of the salvage enzymes have higher activity with uridine, most of the available cytidine is coverted to uridine by cytidine deaminase, EC 3.5.4.5, cytidine deaminase. Uridine is then converted to UMP in one of two routes. In the first route, this transformation is achieved in a single step by the enzyme uridine kinase (EC 2.7.1.48). In most organisms this enzyme is also active with cytidine, and thus can form CMP as well (although this has not been shown yet for the plant enzymes). In the second route, uridine is first hydrolyzed to the nucleobase uracil by uridine nucleosidase (EC 3.2.2.3), and the nucleobase is phosphoribosylated to UMP by the enzyme uracil phosphoribosyltransferase (EC 2.4.2.9). Mammals have not been included in this superpathway, since they do not have the enzyme uridine nucleosidase and thus can not convert uridine to uracil. They do utilize a nucleoside kinase-based pathway (see pyrimidine nucleobases salvage I).

Reaction steps:
[pyrimidine ribonucleosides salvage II]
1. H+ + H2O + cytidine => uridine + ammonium (EC 3.5.4.5; CYTIDEAM2-RXN)
   enzyme: cytidine deaminase, encoded by RcHm_v2.0_Chr2g0093131, RcHm_v2.0_Chr4g0396261
2. uridine + H2O => D-ribofuranose + uracil (EC 3.2.2.3; URIDINE-NUCLEOSIDASE-RXN)
   enzyme: uridine nucleosidase, encoded by RcHm_v2.0_Chr3g0472851
[pyrimidine nucleobases salvage I]
3. 5-phospho-α-D-ribose 1-diphosphate + uracil => diphosphate + UMP (EC 2.4.2.9; URACIL-PRIBOSYLTRANS-RXN)
   enzyme: uracil phosphoribosyltransferase, encoded by RcHm_v2.0_Chr2g0173421, RcHm_v2.0_Chr2g0175311, RcHm_v2.0_Chr3g0465081, RcHm_v2.0_Chr5g0075381, RcHm_v2.0_Chr2g0143031, RcHm_v2.0_Chr2g0143071
[pyrimidine ribonucleosides salvage I]
4. uridine + ATP => H+ + UMP + ADP (EC 2.7.1.48; URIDINEKIN-RXN)
   enzyme: uridine kinase, encoded by RcHm_v2.0_Chr2g0173421, RcHm_v2.0_Chr2g0175311, RcHm_v2.0_Chr6g0289561, RcHm_v2.0_Chr5g0075381, RcHm_v2.0_Chr7g0184091, RcHm_v2.0_Chr2g0143031, RcHm_v2.0_Chr2g0143071, RcHm_v2.0_Chr4g0436791, RcHm_v2.0_Chr4g0441441
   follows step 1
5. cytidine + ATP => CMP + ADP + H+ (EC 2.7.1.48, 2.7.1.213; CYTIKIN-RXN)
   no enzyme is linked to this step in the database
[UTP and CTP de novo biosynthesis]
6. ATP + UMP => ADP + UDP (EC 2.7.4.22, 2.7.4.14; RXN-12002)
   enzyme: UMP kinase, encoded by RcHm_v2.0_Chr2g0173511, RcHm_v2.0_Chr2g0120171, RcHm_v2.0_Chr3g0457521, RcHm_v2.0_Chr3g0471731, RcHm_v2.0_Chr1g0343601, RcHm_v2.0_Chr1g0374821
7. ATP + UDP => ADP + UTP (EC 2.7.4.6; UDPKIN-RXN)
   no enzyme is linked to this step in the database
8. ATP + UTP + L-glutamine + H2O => 2 H+ + ADP + phosphate + CTP + L-glutamate (EC 6.3.4.2; CTPSYN-RXN)
   enzyme: CTP synthetase, encoded by RcHm_v2.0_Chr5g0022491, RcHm_v2.0_Chr5g0022521, RcHm_v2.0_Chr7g0241901, RcHm_v2.0_Chr2g0156931
[CMP phosphorylation]
9. ATP + CMP <=> ADP + CDP (EC 2.7.4.14, 2.7.4.25; RXN-11832)
   enzyme: CMP kinase, encoded by RcHm_v2.0_Chr3g0457521, RcHm_v2.0_Chr1g0343601, RcHm_v2.0_Chr1g0374821
10. ATP + CDP => ADP + CTP (EC 2.7.4.6; CDPKIN-RXN)
   no enzyme is linked to this step in the database

Genes (23): RcHm_v2.0_Chr2g0093131, RcHm_v2.0_Chr4g0396261, RcHm_v2.0_Chr3g0472851, RcHm_v2.0_Chr2g0173421, RcHm_v2.0_Chr2g0175311, RcHm_v2.0_Chr3g0465081, RcHm_v2.0_Chr5g0075381, RcHm_v2.0_Chr2g0143031, RcHm_v2.0_Chr2g0143071, RcHm_v2.0_Chr6g0289561, RcHm_v2.0_Chr7g0184091, RcHm_v2.0_Chr4g0436791, RcHm_v2.0_Chr4g0441441, RcHm_v2.0_Chr2g0173511, RcHm_v2.0_Chr2g0120171, RcHm_v2.0_Chr3g0457521, RcHm_v2.0_Chr3g0471731, RcHm_v2.0_Chr1g0343601, RcHm_v2.0_Chr1g0374821, RcHm_v2.0_Chr5g0022491, RcHm_v2.0_Chr5g0022521, RcHm_v2.0_Chr7g0241901, RcHm_v2.0_Chr2g0156931
